Cobalamine/B12 biosynthesis in Pistricoccus aurantiacus CBA4606

Genome GCF_007954585.1 (Gammaproteobacteria); 4 of 24 orthologous groups present.

- CysG, Uroporphyrinogen-III C-methyltransferase (COG0007; EC 2.1.1.107): FGL86_RS15465 (WP_147185576.1, 297 aa), FGL86_RS16655 (WP_147185816.1, 280 aa)
- CobT2, Cobalamin biosynthesis cobaltochelatase CobT subunit (COG4547; EC 6.6.1.2): FGL86_RS00055 (WP_147182685.1, 573 aa)
- BtuR, ATP:corrinoid adenosyltransferase (COG2109; EC 2.5.1.17): FGL86_RS11020 (WP_147184607.1, 199 aa)
- SirB, Sirohydrochlorin ferrochelatase (COG2138; EC 4.99.1.3): FGL86_RS02285 (WP_147183087.1, 129 aa)
Not found in this genome: CobF (COG2243), CobJ (COG1010), CobM (COG2875), CobK (COG2099), CobL (COG2241), CobL (COG2242), CobH (COG2082), CobB (COG1797), CobN (COG1429), PduO (COG2096), CobQ (COG1492), CbiB (COG1270), CobY (COG2266), CobU (COG2087), CobS (COG0368), CbiK (COG4822), CbiG (COG2073), CbiD (COG1903), CobT (COG2038), CbiZ (COG1865)
